RNA polymerase - Leucobacter denitrificans
KEGG pathway ldn03020
Organism: Leucobacter denitrificans (Prokaryotes > Bacteria > Actinomycetota > Leucobacter)
Derived from the reference map by orthology, which does not show that the pathway is active here.
Class: Genetic Information Processing > Transcription

## Genes
  H9L06_10945: DNA-directed RNA polymerase subunit beta [K03043; EC 2.7.7.6]
  H9L06_10950: DNA-directed RNA polymerase subunit beta' [K03046; EC 2.7.7.6]
  H9L06_04095: DNA-directed RNA polymerase subunit alpha [K03040; EC 2.7.7.6]
  H9L06_02905: DNA-directed RNA polymerase subunit omega [K03060; EC 2.7.7.6]
